AGORA2 Nevskia ramosa DSM 11499: Tyrosine metabolism
Organism: Nevskia ramosa DSM 11499
8 reactions and 15 genes.
Reactions are grouped by the subsystem they have in other AGORA2 strains.

1. 3, 4-Dihydroxyphenylethyleneglycol:NAD+ Oxidoreductase, EC 1.1.1.1
   3,4-Dihydroxymandelaldehyde + H+ + NADH <=> 3,4-Dihydroxyphenylethyleneglycol + NAD+  (cytoplasm)
   Genes: g.207204.CDS.2462 or g.207204.CDS.1925 or g.207204.CDS.3213 or g.207204.CDS.3411 or g.207204.CDS.2374 or g.207204.CDS.2127

2. 3-Hydroxy-L-Tyrosine Carboxy-Lyase, EC 4.1.1.28
   L-dopa + H+ => CO2 + Dopamine  (cytoplasm)
   Genes: g.207204.CDS.552

3. prephenate dehydrogenase, EC 1.3.1.12
   NAD+ + Prephenate => 3-(4-hydroxyphenyl)pyruvate + CO2 + NADH  (cytoplasm)
   Genes: g.207204.CDS.2153

4. 4-Hydroxyphenylpyruvate:Oxygen Oxidoreductase, EC 1.13.11.27
   3-(4-hydroxyphenyl)pyruvate + O2 => CO2 + homogentisate  (cytoplasm)
   Genes: g.207204.CDS.1720 or g.207204.CDS.1720

5. Homogentisate:Oxygen 1, 2-Oxidoreductase (Decyclizing), EC 1.13.11.5
   homogentisate + O2 => 4-maleylacetoacetate + H+  (cytoplasm)
   Genes: g.207204.CDS.1546

6. Tyrosine Transaminase, EC 2.6.1.1, 2.6.1.5, 2.6.1.57, 2.6.1.9
   2-Oxoglutarate + L-tyrosine <=> 3-(4-hydroxyphenyl)pyruvate + L-glutamate  (cytoplasm)
   Genes: g.207204.CDS.1263 or g.207204.CDS.2117 or g.207204.CDS.3921 or g.207204.CDS.712 or (g.207204.CDS.2079 and unknown gene)

7. PrephenateNADP+ oxidoreductase(decarboxylating), EC 1.3.1.13
   NADP+ + Prephenate => 3-(4-hydroxyphenyl)pyruvate + CO2 + NADPH  (cytoplasm)
   Genes: g.207204.CDS.2153

8. L-Tyrosine Carboxy-Lyase, EC 4.1.1.25, 4.1.1.28
   H+ + L-tyrosine => CO2 + Tyramine  (cytoplasm)
   Genes: g.207204.CDS.552

Genes: g.207204.CDS.2462, g.207204.CDS.1925, g.207204.CDS.3213, g.207204.CDS.3411, g.207204.CDS.2374, g.207204.CDS.2127, g.207204.CDS.1720, g.207204.CDS.552, g.207204.CDS.1546, g.207204.CDS.2153, g.207204.CDS.1263, g.207204.CDS.2117, g.207204.CDS.3921, g.207204.CDS.712, g.207204.CDS.2079